Organism: Beauveria brongniartii RCEF 3172. Proteins placed by automatic annotation (unreviewed entries).

Sub-pathway: L-serine from 3-phospho-D-glycerate
Step 1 of 3: phosphoglycerate dehydrogenase (EC 1.1.1.95). Genes: BBO_01979 (A0A167ICX0)
  (2R)-3-phosphoglycerate + NAD(+) = 3-phosphooxypyruvate + NADH + H(+) [RHEA:12641]
Step 1 of 3: phosphoglycerate dehydrogenase (EC 1.1.1.95); 2-oxoglutarate reductase (EC 1.1.1.399). Genes: BBO_03820 (A0A167FGM7)
  (2R)-3-phosphoglycerate + NAD(+) = 3-phosphooxypyruvate + NADH + H(+) [RHEA:12641]
  (R)-2-hydroxyglutarate + NAD(+) = 2-oxoglutarate + NADH + H(+) [RHEA:49612]
Step 2 of 3: phosphoserine transaminase (EC 2.6.1.52). Genes: BBO_04604 (A0A167E7W3)
  O-phospho-L-serine + 2-oxoglutarate = 3-phosphooxypyruvate + L-glutamate [RHEA:14329]
  4-(phosphooxy)-L-threonine + 2-oxoglutarate = (R)-3-hydroxy-2-oxo-4-phosphooxybutanoate + L-glutamate [RHEA:16573]

Not placed at a step:
Other members. Genes: BBO_08827 (A0A166RZC0)

Pathway: L-serine biosynthesis (amino-acid biosynthesis) in Beauveria brongniartii RCEF 3172.
